Organism: Vaccinium macrocarpon
Source: MapMan bin assignment (PLAZA 5.0)

Genes assigned to this bin (1):
- vmacro11061

MapMan bin: RNA processing > RNA surveillance > exosome complex > EXO9 core complex > component RRP46
Identifier: 16.4.1.1.6
Parent bin: RNA processing > RNA surveillance > exosome complex > EXO9 core complex
